A KEGG organism pathway
Organism: Terribacillus saccharophilus (Prokaryotes > Bacteria > Bacilli > Terribacillus)
Genes are placed on KEGG's reference pathway by orthology. The organism may not use every step.

Interactions and regulation (reference wiring, genes placed by orthology):
* Key: -> activation, -| inhibition, => induced expression, =| repressed expression, --- binding, -+- dissociation, ..> indirect effect, -/- lost interaction, ... state change.
* Orthophosphate is linked to GZ22_10770 [phoR] (relation type not given)
* GZ22_10770 [phoR] -> GZ22_10775 [phoB1] (phosphorylation)
* GZ22_10775 [phoB1] => GZ22_13520 [ALP]
* GZ22_16330 [degS] -> GZ22_16335 [degU] (phosphorylation)
* Bacitracin/Ramoplanin A2/Vancomycin is linked to GZ22_10000 [liaS]/GZ22_14895 [liaS] (relation type not given)
* GZ22_10000 [liaS]/GZ22_14895 [liaS] -> GZ22_09995 [liaR]/GZ22_14900 [liaR] (phosphorylation)
* GZ22_09995 [liaR]/GZ22_14900 [liaR] => GZ22_14885 [liaH]; GZ22_02120 [liaG]; GZ22_10000 [liaS]/GZ22_14895 [liaS]; GZ22_09995 [liaR]/GZ22_14900 [liaR]
* GZ22_05980 [desK]/GZ22_13105 [desK] -> GZ22_13110 [desR] (phosphorylation)
* Oxygen is linked to GZ22_08550 [resE] (relation type not given)
* GZ22_08550 [resE] -> GZ22_08555 [resD] (phosphorylation)
* GZ22_08555 [resD] => GZ22_06255 [COX15]/GZ22_13195 [COX15]
* GZ22_11900 [vicK] -> GZ22_11895 [vicR] (phosphorylation)
* GZ22_11895 [vicR] => GZ22_13470 [sacB]
* GZ22_05465 [ydfH] -> GZ22_05470 [ydfI] (phosphorylation)
* GZ22_05470 [ydfI] => GZ22_04310 [ydfJ]
* Bacitracin is linked to GZ22_12275 [bceS] (relation type not given)
* GZ22_12275 [bceS] -> GZ22_12270 [bceR] (phosphorylation)
* GZ22_12270 [bceR] => GZ22_12280 [bceA]; GZ22_12285 [bceB]
* GZ22_04030 [yxdK] -> GZ22_04025 [yxdJ] (phosphorylation)
* GZ22_04025 [yxdJ] => GZ22_04035 [yxdL]; GZ22_04040 [yxdM]
* the complex of GZ22_06960 [cheA] + GZ22_01390 [mcp] group (GZ22_01390 [mcp], GZ22_02935 [mcp], GZ22_11090 [mcp], GZ22_13335 [mcp], GZ22_13515 [mcp], GZ22_15935 [mcp]) + GZ22_06965 [cheW] -> GZ22_06910 [cheY]/GZ22_07430 [cheY]; GZ22_06955 [cheB] (phosphorylation)
* GZ22_06955 [cheB] -| GZ22_01390 [mcp] group (demethylation)
* GZ22_08405 [cheR] -> GZ22_01390 [mcp] group (methylation)
* GZ22_07530 [arlS] -> GZ22_07525 [arlR] (phosphorylation)
* GZ22_07440 [kinA] -> GZ22_15170 [spo0F] (phosphorylation)
* GZ22_15170 [spo0F] -> GZ22_09870 [spo0B] (phosphorylation)
* GZ22_09870 [spo0B] -> GZ22_08920 [spo0A] (phosphorylation)
* (S)-Malate is linked to GZ22_10900 [yufL] (relation type not given)
* GZ22_10900 [yufL] -> GZ22_10895 [malR]
* GZ22_10895 [malR] => GZ22_00655 [ME2]/GZ22_01130 [ME2]/GZ22_10830 [ME2]; GZ22_10885 [maeN]
* Pyruvate -> GZ22_12530 [pyrS]
* GZ22_12530 [pyrS] -> GZ22_12525 [pyrR] (phosphorylation)
* GZ22_12525 [pyrR] => GZ22_12520 [oxlT]
* GZ22_05550 [yesM]/GZ22_13455 [yesM] -> GZ22_05545 [yesN]/GZ22_08870 [yesN]/GZ22_10310 [yesN] (phosphorylation)
* GZ22_16360 [flgM] -| GZ22_06980 [fliA]

Genes:
* GZ22_10770: histidine kinase [K07636; EC 2.7.13.3]
* GZ22_10775: chemotaxis protein CheY [K07658]
* GZ22_13520: alkaline phosphatase [K01077; EC 3.1.3.1]
* GZ22_09245: phosphate-binding protein [K02040]
* GZ22_01700: transcriptional regulator [K07770]
* GZ22_16395: flagellin [K02406]
* GZ22_06980: RNA polymerase sigma factor SigD [K02405]
* GZ22_14525: flagellar motor protein MotA [K02556]
* GZ22_12605: potassium ABC transporter ATPase [K01546]
* GZ22_12610: potassium-transporting ATPase subunit B [K01547; EC 7.2.2.6]
* GZ22_12615: potassium-transporting ATPase subunit C [K01548]
* GZ22_08550: histidine kinase [K07651; EC 2.7.13.3]
* GZ22_08555: transcriptional regulator [K07775]
* GZ22_06255: heme A synthase [K02259; EC 1.17.99.9]
* GZ22_13195: heme A synthase [K02259; EC 1.17.99.9]
* GZ22_11900: histidine kinase [K07652; EC 2.7.13.3]
* GZ22_11895: PhoP family transcriptional regulator [K07668]
* GZ22_13470: levansucrase [K00692; EC 2.4.1.10]
* GZ22_11740: chromosomal replication initiation protein [K02313]
* GZ22_12275: histidine kinase [K11629; EC 2.7.13.3]
* GZ22_12270: PhoB family transcriptional regulator [K11630]
* GZ22_12280: bacitracin ABC transporter ATP-binding protein [K11631]
* GZ22_12285: bacitracin ABC transporter permease [K11632]
* GZ22_02835: alanine-phosphoribitol ligase [K03367; EC 6.1.1.13]
* GZ22_02840: alanine transporter [K03739]
* GZ22_02845: alanine-phosphoribitol ligase [K14188; EC 6.1.1.13]
* GZ22_02850: alanine transporter [K03740]
* GZ22_04030: membrane protein [K11633; EC 2.7.13.3]
* GZ22_04025: transcriptional regulator [K11634]
* GZ22_04035: bacitracin ABC transporter ATP-binding protein [K11635]
* GZ22_04040: ABC transporter permease [K11636]
* GZ22_02820: histidine kinase [K18345; EC 2.7.13.3]
* GZ22_04745: hypothetical protein [K07260; EC 3.4.17.14]
* GZ22_07530: hypothetical protein [K18940; EC 2.7.13.3]
* GZ22_07525: PhoB family transcriptional regulator [K18941]
* GZ22_07440: hypothetical protein [K02491; EC 2.7.13.3]
* GZ22_17440: kinase [K06347]
* GZ22_15170: hypothetical protein [K02490]
* GZ22_09870: hypothetical protein [K06375; EC 2.7.-.-]
* GZ22_08920: chemotaxis protein CheY [K07699]
* GZ22_10900: histidine kinase [K11614; EC 2.7.13.3]
* GZ22_10895: transcriptional regulator [K11615]
* GZ22_00655: malate dehydrogenase [K00027; EC 1.1.1.38]
* GZ22_01130: malate dehydrogenase [K00027; EC 1.1.1.38]
* GZ22_10830: malate dehydrogenase [K00027; EC 1.1.1.38]
* GZ22_10885: malate permease [K11616]
* GZ22_12530: membrane protein [K27884; EC 2.7.13.3]
* GZ22_12525: LytTR family transcriptional regulator [K27885]
* GZ22_12520: membrane protein [K08177]
* GZ22_16390: hypothetical protein [K03563]
* GZ22_16330: histidine kinase [K07777; EC 2.7.13.3]
* GZ22_16335: chemotaxis protein CheY [K07692]
* GZ22_05980: hypothetical protein [K07778; EC 2.7.13.3]
* GZ22_13105: histidine kinase [K07778; EC 2.7.13.3]
* GZ22_13110: transcriptional regulator [K07693]
* GZ22_10000: histidine kinase [K11617; EC 2.7.13.3]
* GZ22_14895: histidine kinase [K11617; EC 2.7.13.3]
* GZ22_09995: LuxR family transcriptional regulator [K11618]
* GZ22_14900: LuxR family transcriptional regulator [K11618]
* GZ22_14885: modulator protein [K11620]
* GZ22_02120: hypothetical protein [K11621]
* GZ22_10005: hypothetical protein [K11622]
* GZ22_14890: hypothetical protein [K11622]
* GZ22_05465: hypothetical protein [K11623; EC 2.7.13.3]
* GZ22_05470: chemotaxis protein CheY [K11624]
* GZ22_04310: hypothetical protein [K11625]
* GZ22_18375: hypothetical protein [K02283; EC 7.4.2.8]
* GZ22_16745: nitrogen regulatory PII [K04751]
* GZ22_07315: glutamine synthetase [K01915; EC 6.3.1.2]
* GZ22_08405: hypothetical protein [K00575; EC 2.1.1.80]
* GZ22_01390: hypothetical protein [K03406]
* GZ22_02935: hypothetical protein [K03406]
* GZ22_11090: hypothetical protein [K03406]
* GZ22_13335: hypothetical protein [K03406]
* GZ22_13515: hypothetical protein [K03406]
* GZ22_15935: hypothetical protein [K03406]
* GZ22_06965: chemotaxis protein CheW [K03408]
* GZ22_06960: chemotaxis protein CheA [K03407; EC 2.7.13.3]
* GZ22_06910: chemotaxis protein CheY [K03413]
* GZ22_07430: chemotaxis protein CheY [K03413]
* GZ22_06955: chemotaxis protein CheY [K03412; EC 3.1.1.61, 3.5.1.44]
* GZ22_00565: hypothetical protein [K11688]
* GZ22_00575: membrane protein [K11690]
* GZ22_10030: C4-dicarboxylate ABC transporter permease [K11690]
* GZ22_05550: hypothetical protein [K07718; EC 2.7.13.3]
* GZ22_13455: hypothetical protein [K07718; EC 2.7.13.3]
* GZ22_05545: hypothetical protein [K07720]
* GZ22_08870: hypothetical protein [K07720]
* GZ22_10310: hypothetical protein [K07720]
* GZ22_04405: cytochrome D ubiquinol oxidase subunit I [K00425; EC 7.1.1.7]
* GZ22_06115: cytochrome D ubiquinol oxidase subunit I [K00425; EC 7.1.1.7]
* GZ22_04410: cytochrome d ubiquinol oxidase subunit 2 [K00426; EC 7.1.1.7]
* GZ22_06120: cytochrome D ubiquinol oxidase subunit II [K00426; EC 7.1.1.7]
* GZ22_03610: hypothetical protein [K25307; EC 3.1.3.48]
* GZ22_13980: UDP-N-acetylglucosamine 2-epimerase [K01791; EC 5.1.3.14]
* GZ22_15265: UDP-N-acetylglucosamine 2-epimerase [K01791; EC 5.1.3.14]
* GZ22_16360: hypothetical protein [K02398]

This pathway is Two-component system - Terribacillus saccharophilus.
KEGG pathway tap02020
Class: Environmental Information Processing > Signal transduction
